Selenocysteinyl-tRNA(Sec) biosynthesis in Wenjunlia vitaminophila

Class: Aminoacyl-tRNA biosynthesis. Proteins placed by automatic annotation (unreviewed entries).

Sub-pathway: L-seryl-tRNA(Sec) from L-serine and tRNA(Sec)
Step 1 of 1: serine--tRNA ligase (EC 6.1.1.11). Genes: serS (AQ490_06995, A0A0T6LMN8)
  tRNA(Ser) + L-serine + ATP = L-seryl-tRNA(Ser) + AMP + diphosphate + H(+) [RHEA:12292]
  tRNA(Sec) + L-serine + ATP = L-seryl-tRNA(Sec) + AMP + diphosphate + H(+) [RHEA:42580]
